One subsystem of Path2Models BMID000000140790, a genome-scale metabolic model of Brucella suis biovar 1 (strain 1330): 14 reactions and 17 genes.
The model assigns no subsystems; reactions are grouped by the KEGG pathway of their KEGG reaction, so a group may be only a fragment of its pathway. Arrows are two-way because the pipeline did not curate directions.

1. Succinate-semialdehyde:NADP+ oxidoreductase, EC 1.2.1.16, 1.2.1.79
   2 H(+) + succinate(2-) + NADPH ⇌ 4-oxobutanoate + H2O + NADP(+)  (intracellular)
   Genes: BR_RS07595 or BR_RS15080

2. 5-carboxymethyl-2-hydroxymuconic-semialdehyde:NADP+ oxidoreductase, EC 1.1.1.312, 1.2.1.45
   H(+) + H(+) + (3E)-5-oxopent-3-ene-1,2,5-tricarboxylate + NADPH ⇌ 5-Carboxymethyl-2-hydroxymuconic semialdehyde + H2O + NADP(+)  (intracellular)
   Genes: hpaE

3. 5-carboxymethyl-2-hydroxymuconic-semialdehyde:NAD+ oxidoreductase, EC 1.1.1.312, 1.2.1.45, 1.2.1.60
   2 H(+) + NADH(2-) + (3E)-5-oxopent-3-ene-1,2,5-tricarboxylate ⇌ 5-Carboxymethyl-2-hydroxymuconic semialdehyde + H2O + NAD(+)  (intracellular)
   Genes: hpaE

4. Succinate-semialdehyde:NAD+ oxidoreductase, EC 1.2.1.16, 1.2.1.24
   2 H(+) + NADH(2-) + succinate(2-) ⇌ 4-oxobutanoate + H2O + NAD(+)  (intracellular)
   Genes: BR_RS07595 or BR_RS15080

5. 3,4-dihydroxyphenylethyleneglycol:NAD+ oxidoreductase, EC 1.1.1.1
   3,4-dihydroxyphenylethyleneglycol + NAD(+) ⇌ H(+) + NADH(2-) + 3,4-dihydroxymandelaldehyde  (intracellular)
   Genes: adhP or BR_RS03925 or BR_RS04910 or BR_RS11905 or BR_RS13465

6. 4-hydroxy-2-oxo-heptandioate succinate semialdehyde-lyase (pyruvate-forming), EC 4.1.2.-, 4.1.2.n4
   4-oxobutanoate + pyruvate ⇌ 4-hydroxy-2-ketopimelate  (intracellular)
   Genes: BR_RS03895 or hpaI

7. R04895, EC 4.2.1.-
   2-oxohept-3-enedioate + H2O ⇌ 4-hydroxy-2-ketopimelate  (intracellular)
   Genes: hpaH

8. R04131, EC 4.2.1.-
   H2O + 2-Oxohept-3-enedioate ⇌ 4-hydroxy-2-ketopimelate  (intracellular)
   Genes: hpaH

9. L-tyrosine:2-oxoglutarate aminotransferase, EC 2.6.1.1, 2.6.1.5, 2.6.1.57, 2.6.1.9
   2-oxoglutarate + L-tyrosine zwitterion ⇌ 3-(4-hydroxyphenyl)pyruvate + L-glutamate  (intracellular)
   Genes: BR_RS06905 or BR_RS02935 or hisC

10. L-Tyrosine:oxygen oxidoreductase (deaminating), EC 1.4.3.2
   H(+) + H2O + dioxygen + L-tyrosine zwitterion ⇌ H(+) + NH4(+) + 3-(4-hydroxyphenyl)pyruvate + hydrogen peroxide  (intracellular)
   Genes: BR_RS02935 or BR_RS06905 or hisC

11. L-tyrosine:pyruvate aminotransferase, EC 2.6.1.58
   pyruvate + L-tyrosine zwitterion ⇌ 3-(4-hydroxyphenyl)pyruvate + L-alanine zwitterion  (intracellular)
   Genes: BR_RS02935 or BR_RS06905 or hisC

12. 5-Carboxymethyl-2-hydroxymuconate delta2,delta4-2-oxo,delta3-isomerase, EC 5.3.3.10
   (3E)-5-oxopent-3-ene-1,2,5-tricarboxylate ⇌ 5-Carboxy-2-oxohept-3-enedioate  (intracellular)
   Genes: BR_RS15535

13. R03943, EC 2.1.1.-
   H(+) + S-adenosyl-L-homocysteine + Hordenine ⇌ S-adenosyl-L-methionine + N-methyltyraminium  (intracellular)
   Genes: BR_RS07340

14. 3-fumarylpyruvate fumarylhydrolase, EC 3.7.1.-, 3.7.1.20, 3.7.1.5
   H2O + 3-fumarylpyruvate ⇌ H(+) + pyruvate + fumarate(2-)  (intracellular)
   Genes: BR_RS00290

Subsystem: Tyrosine metabolism